Organism: Hordeum vulgare
Source: MapMan bin assignment (PLAZA 5.0)

Genes assigned to this bin (1):
- Horvu_MOREX_1H01G495200

MapMan bin: Cell wall organisation > hemicellulose > arabinogalactan > biosynthesis > beta-1,3-arabinofuranosyltransferase (RAY)
Identifier: 21.2.5.1.4
Parent bin: Cell wall organisation > hemicellulose > arabinogalactan > biosynthesis
